# Protein modification > phosphorylation > TKL protein kinase superfamily > receptor-like protein kinase (RLCK-II)

Organism: Ceratophyllum demersum
Source: MapMan bin assignment (PLAZA 5.0)

Genes assigned to this bin (3):
- CDE04G2696
- CDE06G1962
- CDE07G1141

Identifier: 18.4.1.33
Parent bin: Protein modification > phosphorylation > TKL protein kinase superfamily
